Thiamine diphosphate biosynthesis in Janibacter limosus

Class: Cofactor biosynthesis. Proteins placed by automatic annotation (unreviewed entries).

Sub-pathway: 4-amino-2-methyl-5-diphosphomethylpyrimidine from 5-amino-1-(5-phospho-D-ribosyl)imidazole
Step 2 of 3: hydroxymethylpyrimidine kinase (EC 2.7.1.49); phosphooxymethylpyrimidine kinase (EC 2.7.4.7). Genes: thiD (EXU32_11620, A0A4P6MYH9)
  4-amino-5-hydroxymethyl-2-methylpyrimidine + ATP = 4-amino-2-methyl-5-(phosphooxymethyl)pyrimidine + ADP + H(+) [RHEA:23096]
  4-amino-2-methyl-5-(phosphooxymethyl)pyrimidine + ATP = 4-amino-2-methyl-5-(diphosphooxymethyl)pyrimidine + ADP [RHEA:19893]

Sub-pathway: 4-methyl-5-(2-phosphoethyl)-thiazole from 5-(2-hydroxyethyl)-4-methylthiazole
Step 1 of 1: hydroxyethylthiazole kinase (EC 2.7.1.50). Genes: thiM (EXU32_11605, A0A4P6MXR9)
  5-(2-hydroxyethyl)-4-methylthiazole + ATP = 4-methyl-5-(2-phosphooxyethyl)-thiazole + ADP + H(+) [RHEA:24212]

Sub-pathway: thiamine phosphate from 4-amino-2-methyl-5-diphosphomethylpyrimidine and 4-methyl-5-(2-phosphoethyl)-thiazole
Step 1 of 1: thiamine phosphate synthase (EC 2.5.1.3). Genes: thiE (EXU32_11600, A0A4P6MV80)
  4-methyl-5-(2-phosphooxyethyl)-thiazole + 4-amino-2-methyl-5-(diphosphooxymethyl)pyrimidine + H(+) = thiamine phosphate + diphosphate [RHEA:22328]
  2-[(2R,5Z)-2-carboxy-4-methylthiazol-5(2H)-ylidene]ethyl phosphate + 4-amino-2-methyl-5-(diphosphooxymethyl)pyrimidine + 2 H(+) = thiamine phosphate + CO2 + diphosphate [RHEA:47844]
  2-(2-carboxy-4-methylthiazol-5-yl)ethyl phosphate + 4-amino-2-methyl-5-(diphosphooxymethyl)pyrimidine + 2 H(+) = thiamine phosphate + CO2 + diphosphate [RHEA:47848]

Sub-pathway: thiamine diphosphate from thiamine phosphate
Step 1 of 1: thiamine-phosphate kinase (EC 2.7.4.16). Genes: thiL (EXU32_09980, A0A4P6MYB7)
  thiamine phosphate + ATP = thiamine diphosphate + ADP [RHEA:15913]

Not placed at a step:
Member: phosphomethylpyrimidine synthase (EC 4.1.99.17). Genes: thiC (EXU32_11615, A0A4P6MV19)
  5-amino-1-(5-phospho-beta-D-ribosyl)imidazole + S-adenosyl-L-methionine = 4-amino-2-methyl-5-(phosphooxymethyl)pyrimidine + CO + 5'-deoxyadenosine + formate + L-methionine + 3 H(+) [RHEA:24840]
